Chorismate biosynthesis in Trichophyton tonsurans CBS 112818

Class: Metabolic intermediate biosynthesis. Proteins placed by automatic annotation (unreviewed entries).

Sub-pathway: chorismate from D-erythrose 4-phosphate and phosphoenolpyruvate
Step 1 of 7: 3-deoxy-7-phosphoheptulonate synthase (EC 2.5.1.54). Genes: TESG_01688 (F2RS64), TESG_06548 (F2S6T0)
  D-erythrose 4-phosphate + phosphoenolpyruvate + H2O = 7-phospho-2-dehydro-3-deoxy-D-arabino-heptonate + phosphate [RHEA:14717]
Step 6 of 7: 3-phosphoshikimate 1-carboxyvinyltransferase (EC 2.5.1.19); 3-dehydroquinate synthase (EC 4.2.3.4); 3-dehydroquinate dehydratase (EC 4.2.1.10); shikimate dehydrogenase (NADP(+)) (EC 1.1.1.25); shikimate kinase (EC 2.7.1.71). Genes: TESG_02636 (F2RUS9)
  3-phosphoshikimate + phosphoenolpyruvate = 5-O-(1-carboxyvinyl)-3-phosphoshikimate + phosphate [RHEA:21256]
  7-phospho-2-dehydro-3-deoxy-D-arabino-heptonate = 3-dehydroquinate + phosphate [RHEA:21968]
  3-dehydroquinate = 3-dehydroshikimate + H2O [RHEA:21096]
  shikimate + NADP(+) = 3-dehydroshikimate + NADPH + H(+) [RHEA:17737]
  shikimate + ATP = 3-phosphoshikimate + ADP + H(+) [RHEA:13121]
Step 7 of 7: chorismate synthase (EC 4.2.3.5). Genes: TESG_01355 (F2RRB3)
  5-O-(1-carboxyvinyl)-3-phosphoshikimate = chorismate + phosphate [RHEA:21020]
